Organism: Zygosaccharomyces rouxii. Proteins placed by automatic annotation (unreviewed entries).

Sub-pathway: NAD(+) from nicotinamide D-ribonucleotide
Step 1 of 1: nicotinamide-nucleotide adenylyltransferase (EC 2.7.7.1). Genes: ZYRO0F17996g (C5DZ40)
  beta-nicotinamide D-ribonucleotide + ATP + H(+) = diphosphate + NAD(+) [RHEA:21360]

Sub-pathway: nicotinate D-ribonucleotide from nicotinate
Step 1 of 1: nicotinate phosphoribosyltransferase (EC 6.3.4.21). Genes: ZYRO0F06182g (C5DXM2)
  5-phospho-alpha-D-ribose 1-diphosphate + nicotinate + ATP + H2O = nicotinate beta-D-ribonucleotide + ADP + phosphate + diphosphate [RHEA:36163]

Sub-pathway: quinolinate from L-kynurenine
Step 1 of 3: kynurenine 3-monooxygenase (EC 1.14.13.9). Genes: BNA4 (ZYRO0F13002g, C5DYH2)
  L-kynurenine + NADPH + O2 + H(+) = 3-hydroxy-L-kynurenine + NADP(+) + H2O [RHEA:20545]
Step 2 of 3: kynureninase (EC 3.7.1.3). Genes: BNA5 (ZYRO0C04708g, C5DT19)
  3-hydroxy-L-kynurenine + H2O = 3-hydroxyanthranilate + L-alanine + H(+) [RHEA:25143]
  L-kynurenine + H2O = anthranilate + L-alanine + H(+) [RHEA:16813]
Step 3 of 3: 3-hydroxyanthranilate 3,4-dioxygenase (EC 1.13.11.6). Genes: BNA1 (ZYRO0G11418g, C5E0B8)
  3-hydroxyanthranilate + O2 = (2Z,4Z)-2-amino-3-carboxymuconate 6-semialdehyde [RHEA:17953]

Sub-pathway: nicotinate D-ribonucleotide from quinolinate
Step 1 of 1: nicotinate-nucleotide diphosphorylase (carboxylating) (EC 2.4.2.19). Genes: ZYRO0E09438g (C5E4X2)
  nicotinate beta-D-ribonucleotide + CO2 + diphosphate = quinolinate + 5-phospho-alpha-D-ribose 1-diphosphate + 2 H(+) [RHEA:12733]

Sub-pathway: deamido-NAD(+) from nicotinate D-ribonucleotide
Step 1 of 1: nicotinate-nucleotide adenylyltransferase (EC 2.7.7.18); nicotinamide-nucleotide adenylyltransferase (EC 2.7.7.1). Genes: ZYRO0G11154g (C5E0A7)
  nicotinate beta-D-ribonucleotide + ATP + H(+) = deamido-NAD(+) + diphosphate [RHEA:22860]
  beta-nicotinamide D-ribonucleotide + ATP + H(+) = diphosphate + NAD(+) [RHEA:21360]

Sub-pathway: NAD(+) from deamido-NAD(+) (L-Gln route)
Step 1 of 1: NAD(+) synthase (glutamine-hydrolyzing) (EC 6.3.5.1). Genes: ZYRO0D10714g (C5DVZ9)
  deamido-NAD(+) + L-glutamine + ATP + H2O = L-glutamate + AMP + diphosphate + NAD(+) + H(+) [RHEA:24384]

Pathway: NAD(+) biosynthesis (cofactor biosynthesis) in Zygosaccharomyces rouxii.
